Glyoxylate and dicarboxylate metabolism - Semicossyphus pulcher (California sheephead)
KEGG pathway spul00630
Organism: Semicossyphus pulcher (California sheephead) (Eukaryotes > Animals > Fishes > other Teleostei)
Derived from the reference map by orthology, which does not show that the pathway is active here.
Class: Metabolism > Carbohydrate metabolism

Propanoyl-CoA metabolism, propanoyl-CoA => succinyl-CoA (module M00741, complete in this genome):
1) Propanoyl-CoA => (S)-Methylmalonyl-CoA. ATP + Propanoyl-CoA + HCO3- <=> ADP + Orthophosphate + (S)-Methylmalonyl-CoA (R01859, EC 6.4.1.3). Catalysed by propionyl-CoA carboxylase alpha subunit: pcca (138588437); propionyl-CoA carboxylase beta subunit: pccb (138591131).
2) (S)-Methylmalonyl-CoA => (R)-Methylmalonyl-CoA. (R)-Methylmalonyl-CoA <=> (S)-Methylmalonyl-CoA (R02765, EC 5.1.99.1). Catalysed by methylmalonyl-CoA/ethylmalonyl-CoA epimerase: mcee (138592652).
3) (R)-Methylmalonyl-CoA <=> Succinyl-CoA (R00833, EC 5.4.99.2). Catalysed by methylmalonyl-CoA mutase: mmut (138584527).

Photorespiration (module M00532, partly present):
1) D-Ribulose 1,5-bisphosphate => 2-Phosphoglycolate + 3-Phospho-D-glycerate. Reaction R03140. No gene is listed for this step.
2) 2-Phosphoglycolate => Glycolate. 2-Phosphoglycolate + H2O <=> Glycolate + Orthophosphate (R01334, EC 3.1.3.18). Catalysed by phosphoglycolate phosphatase: pgp (138593606).
3) Glycolate + Oxygen <=> Glyoxylate + Hydrogen peroxide (R00475, EC 1.1.3.15). Catalysed by (S)-2-hydroxy-acid oxidase: hao2 (138592734), hao1 (138603028).
4) Hydrogen peroxide => Oxygen. 2 Hydrogen peroxide <=> Oxygen + 2 H2O (R00009, EC 1.11.1.6). Catalysed by catalase: cat (138613233).
5) From the product of step 3: Glyoxylate + L-Glutamate => 2-Oxoglutarate + Glycine. Glycine + 2-Oxoglutarate <=> Glyoxylate + L-Glutamate (R00372, EC 2.6.1.44). Catalysed by alanine-glyoxylate transaminase / (R)-3-amino-2-methylpropionate-pyruvate transaminase: 138602086; alanine-glyoxylate transaminase / serine-glyoxylate transaminase / serine-pyruvate transaminase: agxta (138607756), agxtb (138612018).
* Alternative to step 5: Glyoxylate => Glycine. L-Alanine + Glyoxylate <=> Pyruvate + Glycine (R00369, EC 2.6.1.44). Catalysed by alanine-glyoxylate transaminase / (R)-3-amino-2-methylpropionate-pyruvate transaminase: 138602086; alanine-glyoxylate transaminase / serine-glyoxylate transaminase / serine-pyruvate transaminase: agxta, agxtb.
6) Glycine => L-Serine. 5,10-Methylenetetrahydrofolate + Glycine + H2O <=> Tetrahydrofolate + L-Serine (R00945, EC 2.1.2.1). Catalysed by glycine hydroxymethyltransferase: 138589979, shmt1 (138604193), shmt2 (138606328).
7) L-Serine + Glyoxylate <=> Hydroxypyruvate + Glycine (R00588, EC 2.6.1.45). Catalysed by alanine-glyoxylate transaminase / serine-glyoxylate transaminase / serine-pyruvate transaminase: agxta, agxtb.
8) Hydroxypyruvate => D-Glycerate. D-Glycerate + NAD+ <=> Hydroxypyruvate + NADH + H+ (R01388, EC 1.1.1.81). Catalysed by glyoxylate/hydroxypyruvate reductase: grhprb (138594490), grhpra (138598713). Alternatively: D-Glycerate + NADP+ <=> Hydroxypyruvate + NADPH + H+ (R01392, EC 1.1.1.79, 1.1.1.81). Catalysed by glyoxylate/hydroxypyruvate reductase: grhprb, grhpra.
9) D-Glycerate => 3-Phospho-D-glycerate. Reaction R01514. No gene is listed for this step.
10) From the product of step 7: Glycine => Ammonia. Glycine + Tetrahydrofolate + NAD+ <=> 5,10-Methylenetetrahydrofolate + Ammonia + CO2 + NADH + H+ (R01221, EC 1.4.1.27). Catalysed by glycine cleavage system P protein (glycine dehydrogenase): gldc (138610166); dihydrolipoyl dehydrogenase: dldh (138612484); glycine cleavage system T protein (aminomethyltransferase): amt (138590127); glycine cleavage system H protein: gcshb (138591076), 138613128.

Glyoxylate cycle (module M00012, partly present):
1) Acetyl-CoA + Oxaloacetate <=> Citrate. Citrate + CoA <=> Acetyl-CoA + H2O + Oxaloacetate (R00351, EC 2.3.3.1). Catalysed by citrate synthase: cs (138589682).
2) Citrate <=> cis-Aconitate. Citrate <=> cis-Aconitate + H2O (R01325, EC 4.2.1.3). Catalysed by aconitate hydratase: aco2 (138593706), aco1 (138601007), 138604099.
3) cis-Aconitate <=> Isocitrate. Isocitrate <=> cis-Aconitate + H2O (R01900, EC 4.2.1.3). Catalysed by aconitate hydratase: aco2, aco1, 138604099.
4) Isocitrate => Glyoxylate. Reaction R00479. No gene is listed for this step.
5) Acetyl-CoA + Glyoxylate => (S)-Malate. Reaction R00472 or R00473 then R10612. No gene is listed for this step.
6) (S)-Malate <=> Oxaloacetate. (S)-Malate + NAD+ <=> Oxaloacetate + NADH + H+ (R00342, EC 1.1.1.37). Catalysed by malate dehydrogenase: mdh1ab (138588259), 138594694; malate dehydrogenase: mdh2 (138583940).

Further reactions:
* Acetyl-CoA => Acetoacetyl-CoA. 2 Acetyl-CoA <=> CoA + Acetoacetyl-CoA (R00238, EC 2.3.1.9). Catalysed by acetyl-CoA C-acetyltransferase: acat2 (138585425), acat1 (138598834).
* (2S)-Ethylmalonyl-CoA <=> (2R)-Ethylmalonyl-CoA (R09979, EC 5.1.99.1). Catalysed by methylmalonyl-CoA/ethylmalonyl-CoA epimerase: mcee.
* Glycolate <=> Glyoxylate. Glycolate + NADP+ <=> Glyoxylate + NADPH + H+ (R00465, EC 1.1.1.79). Catalysed by glyoxylate/hydroxypyruvate reductase: grhprb, grhpra.
* L-Glutamate => L-Glutamine. ATP + L-Glutamate + Ammonia <=> ADP + Orthophosphate + L-Glutamine (R00253, EC 6.3.1.2). Catalysed by glutamine synthetase: 138605133, glulb (138606979), 138611409.
* Hydroxypyruvate <=> 2-Hydroxy-3-oxopropanoate (R01394, EC 5.3.1.22). Catalysed by hydroxypyruvate isomerase: hyi (138606920).
* D-Glycerate => 2-Phospho-D-glycerate. D-Glycerate + ATP <=> 2-Phospho-D-glycerate + ADP (R08572, EC 2.7.1.165). Catalysed by glycerate 2-kinase: glyctk (138606606).
* Acetate => Acetyl-CoA. ATP + Acetate + CoA <=> AMP + Diphosphate + Acetyl-CoA (R00235, EC 6.2.1.1). Catalysed by acetyl-CoA synthetase: 138588850, acss2 (138589489), 138610889, acss2l (138611372).
* 4-Hydroxy-2-oxoglutarate <=> Pyruvate + Glyoxylate (R00470, EC 4.1.3.16). Catalysed by 4-hydroxy-2-oxoglutarate aldolase: hoga1 (138595128).
* N-Formylderivatives => Formate. L-Formylkynurenine + H2O <=> Formate + L-Kynurenine (R01959, EC 3.5.1.9). Catalysed by arylformamidase: afmid (138594877).

Modules complete in this genome:
* Propanoyl-CoA metabolism, propanoyl-CoA => succinyl-CoA (M00741)
* Glycine cleavage system (M00621)
